Gut microbiome atlas model msp_0622: Drug metabolism - other enzymes
Organism: unclassified Christensenellaceae-Catabacteriaceae (metagenomic species pangenome msp_0622)
9 reactions.
The model file names no subsystems; reactions are grouped by the subsystem or pathway that their identifiers have in BiGG, VMH, KEGG or MetaCyc, so a group may be only a fragment of its pathway.

1. 5,6-dihydro-5-fluorouracil amidohydrolase, EC 3.5.2.2
   H2O + 5-Fluorodihydrouracil => H+ + 2-Fluoro-3-ureidopropionic acid  (cytosol)

2. 5-fluorouridine monophosphate:diphosphate, EC 2.4.2.10
   PRPP + 5-FU => PPi + 5-Fluorouridine monophosphate  (cytosol)

3. ATP:5-fluorouridine 5'-phosphotransferase, EC 2.7.1.48
   ATP + 5-Fluorouridine <=> ADP + 5-Fluorouridine monophosphate  (cytosol)

4. ATP:5-fluorodeoxyuridine 5'-phosphotransferase, EC 2.7.1.21
   ATP + Floxuridine => ADP + 5-Fluorodeoxyuridine monophosphate  (cytosol)

5. 6-thioinosine 5'-monophosphate:diphosphate, EC 2.4.2.8
   PRPP + Mercaptopurine <=> PPi + 6-Thioinosine 5'-monophosphate  (cytosol)

6. 6-thioinosine 5'-monophosphate:NAD+ oxidoreductase, EC 1.1.1.205
   H2O + NAD + 6-Thioinosine 5'-monophosphate <=> NADH + H+ + 6-Thioxanthine 5'-monophosphate  (cytosol)

7. 6-methylthiopurine 5'-monophosphate ribonucleotide:diphosphate, EC 2.4.2.8
   PRPP + 6-Methylmercaptopurine => PPi + 6-Methylthioinosine-5'-monophosphate  (cytosol)

8. 6-thioguanosine monophosphate:diphosphate, EC 2.4.2.8
   PRPP + Thioguanine <=> PPi + 6-Thioguanosine monophosphate  (cytosol)

9. 6-thioxanthine 5'-monophosphate:L-glutamine amido-ligase, EC 6.3.5.2
   PPi + AMP + L-Glutamate + H+ + 6-Thioguanosine monophosphate => H2O + ATP + L-Glutamine + 6-Thioxanthine 5'-monophosphate  (cytosol)